# Nicotinate and nicotinamide metabolism - Cricetulus griseus (Chinese hamster)
KEGG pathway cge00760
Organism: Cricetulus griseus (Chinese hamster) (Eukaryotes > Animals > Mammals > Rodents)
The steps and any description are KEGG's general ones. This genome's genes are matched to them by orthology.
Class: Metabolism > Metabolism of cofactors and vitamins

## NAD biosynthesis, aspartate => quinolinate => NAD (module M00115, partly present)
1. L-Aspartate => Iminoaspartate. L-Aspartate + NAD+ <=> Iminoaspartate + NADH + H+ (R07410, EC 1.4.1.21). Catalysed by aspartate dehydrogenase: Aspdh (100755598). Alternatively: L-Aspartate + NADP+ <=> Iminoaspartate + NADPH + H+ (R07407, EC 1.4.1.21). Catalysed by aspartate dehydrogenase: Aspdh.
2. Iminoaspartate => Quinolinate. Reaction R04292. No gene is listed for this step.
3. Quinolinate => Nicotinate D-ribonucleotide. Nicotinate D-ribonucleotide + Diphosphate + CO2 <=> Quinolinate + 5-Phospho-alpha-D-ribose 1-diphosphate (R03348, EC 2.4.2.19). Catalysed by nicotinate-nucleotide pyrophosphorylase (carboxylating): Qprt (100755205).
4. Nicotinate D-ribonucleotide <=> Deamino-NAD+. ATP + Nicotinate D-ribonucleotide <=> Diphosphate + Deamino-NAD+ (R03005, EC 2.7.7.1, 2.7.7.18). Catalysed by nicotinamide mononucleotide adenylyltransferase: Nmnat2 (100761270), Nmnat1 (100771233), Nmnat3 (103160971).
5. Deamino-NAD+ => NAD+. ATP + Deamino-NAD+ + L-Glutamine + H2O <=> AMP + Diphosphate + NAD+ + L-Glutamate (R00257, EC 6.3.5.1). Catalysed by NAD+ synthase (glutamine-hydrolysing): Nadsyn1 (100771407).

## Further reactions
- Nicotinate D-ribonucleotide <=> Nicotinate. Nicotinate D-ribonucleotide + Diphosphate + ADP + Orthophosphate <=> Nicotinate + 5-Phospho-alpha-D-ribose 1-diphosphate + ATP + H2O + H+ (R01724, EC 6.3.4.21). Catalysed by nicotinate phosphoribosyltransferase: Naprt (100756372).
- Nicotinate D-ribonucleotide => Nicotinate D-ribonucleoside. Nicotinate D-ribonucleotide + H2O <=> Nicotinate D-ribonucleoside + Orthophosphate (R03346, EC 3.1.3.5). Catalysed by 5'-nucleotidase: 100753248, Nt5c1b (100755966), Nt5c2 (100765193), Nt5m (100767091), Nt5c1a (100772070); 5'-nucleotidase: Nt5e (100759374).
- Nicotinate D-ribonucleoside <=> Nicotinate. Nicotinate D-ribonucleoside + Orthophosphate <=> Nicotinate + alpha-D-Ribose 1-phosphate + H+ (R02295, EC 2.4.2.1). Catalysed by purine-nucleoside phosphorylase: Pnp (100757729).
- Nicotinate D-ribonucleoside => Nicotinate D-ribonucleotide. Nicotinate D-ribonucleotide + ADP <=> Nicotinate D-ribonucleoside + ATP (R03347, EC 2.7.1.173). Catalysed by nicotinamide/nicotinate riboside kinase: 100751894, Nmrk2 (100773335).
- Deamino-NAD+ => Nicotinate D-ribonucleotide. Deamino-NAD+ + H2O <=> AMP + Nicotinate D-ribonucleotide (R03004, EC 3.6.1.22, 3.6.1.9). Catalysed by ectonucleotide pyrophosphatase/phosphodiesterase family member 1/3: Enpp1 (100750518), Enpp3 (100751104); NAD+ diphosphatase: Nudt12 (100751938), Nudt13 (100761096).
- NAD+ => Nicotinamide. NAD+ + H2O <=> Nicotinamide + ADP-ribose (R00102, EC 3.2.2.5, 3.2.2.6). Catalysed by ADP-ribosyl cyclase 1: Cd38 (100773187); ADP-ribosyl cyclase 2: Bst1 (100773468); ADP-ribosyltransferase 2 / NAD+ glycohydrolase: 100750708, 100751294, 100771938, 100772218, 100772803; NAD(+) hydrolase SARM1: Sarm1 (100758125).
- Nicotinamide => 1-Methylnicotinamide. S-Adenosyl-L-methionine + Nicotinamide + H+ <=> S-Adenosyl-L-homocysteine + 1-Methylnicotinamide (R01269, EC 2.1.1.1). Catalysed by nicotinamide N-methyltransferase: Nnmt (100767696).
- 1-Methylnicotinamide => N1-Methyl-4-pyridone-5-carboxamide. 1-Methylnicotinamide + Oxygen + H2O <=> N1-Methyl-4-pyridone-5-carboxamide + Hydrogen peroxide + H+ (R04085, EC 1.2.3.1). Catalysed by aldehyde oxidase: 100759157, 100760212, 100760504, 100765484, 113830655.
- 1-Methylnicotinamide => N1-Methyl-2-pyridone-5-carboxamide. 1-Methylnicotinamide + Oxygen + H2O <=> N1-Methyl-2-pyridone-5-carboxamide + Hydrogen peroxide + H+ (R08408, EC 1.2.3.1). Catalysed by aldehyde oxidase: 100759157, 100760212, 100760504, 100765484, 113830655.
- NAD+ => Nicotinamide D-ribonucleotide. NAD+ + H2O <=> AMP + Nicotinamide D-ribonucleotide (R00103, EC 3.6.1.22, 3.6.1.9). Catalysed by ectonucleotide pyrophosphatase/phosphodiesterase family member 1/3: Enpp1, Enpp3; NAD+ diphosphatase: Nudt12, Nudt13.
- Nicotinamide D-ribonucleotide <=> NAD+. ATP + Nicotinamide D-ribonucleotide <=> Diphosphate + NAD+ (R00137, EC 2.7.7.1, 2.7.7.18). Catalysed by nicotinamide mononucleotide adenylyltransferase: Nmnat2, Nmnat1, Nmnat3.
- NAD+ => NADP+. ATP + NAD+ <=> ADP + NADP+ (R00104, EC 2.7.1.23). Catalysed by NAD+ kinase: Nadk (100755696), Nadk2 (100773611).
- NADP+ => Nicotinamide. NADP+ + Nicotinate <=> Nicotinamide + Nicotinic acid adenine dinucleotide phosphate (R00119, EC 2.4.99.20). Catalysed by ADP-ribosyl cyclase 1: Cd38; ADP-ribosyl cyclase 2: Bst1.
- NAD+ => Nicotinamide. NAD+ + Histone N6-acetyl-L-lysine + H2O <=> Nicotinamide + Histone-L-lysine + O-Acetyl-ADP-ribose + H+ (R10633, EC 2.3.1.286). Catalysed by NAD-dependent protein deacetylase sirtuin 1: Sirt1 (100763298); NAD-dependent protein deacetylase sirtuin 2: Sirt2 (100768923); NAD-dependent protein deacetylase sirtuin 3: Sirt3 (100762304); NAD-dependent protein deacetylase/lipoamidase sirtuin 4: Sirt4 (100756695); NAD-dependent protein deacetylase sirtuin 5: Sirt5 (100767069); NAD-dependent protein deacetylase sirtuin 6: Sirt6 (100760117); NAD-dependent protein deacetylase sirtuin 7: Sirt7 (100757186).
- NAD+ => Nicotinamide. NAD+ + Protein N6-acetyl-L-lysine + H2O <=> Nicotinamide + Protein lysine + O-Acetyl-ADP-ribose + H+ (R10634, EC 2.3.1.286). Catalysed by NAD-dependent protein deacetylase sirtuin 1: Sirt1; NAD-dependent protein deacetylase sirtuin 2: Sirt2; NAD-dependent protein deacetylase sirtuin 3: Sirt3; NAD-dependent protein deacetylase/lipoamidase sirtuin 4: Sirt4; NAD-dependent protein deacetylase sirtuin 5: Sirt5; NAD-dependent protein deacetylase sirtuin 6: Sirt6; NAD-dependent protein deacetylase sirtuin 7: Sirt7.
- NAD+ <=> NADP+. NADPH + NAD+ + H+ <=> NADP+ + NADH + H+ (R13176, EC 7.1.1.1). Catalysed by proton-translocating NAD(P)+ transhydrogenase: Nnt (100764271).
- Nicotinamide D-ribonucleotide <=> Nicotinamide. Nicotinamide D-ribonucleotide + Diphosphate <=> Nicotinamide + 5-Phospho-alpha-D-ribose 1-diphosphate (R01271, EC 2.4.2.12). Catalysed by nicotinamide phosphoribosyltransferase: Nampt (100767492).
- Nicotinamide D-ribonucleotide => Nicotinamide-beta-riboside. Nicotinamide D-ribonucleotide + H2O <=> Nicotinamide-beta-riboside + Orthophosphate (R02323, EC 3.1.3.5). Catalysed by 5'-nucleotidase: 100753248, Nt5c1b, Nt5c2, Nt5m, Nt5c1a; 5'-nucleotidase: Nt5e.
- Nicotinamide-beta-riboside <=> Nicotinamide. Nicotinamide-beta-riboside + Orthophosphate <=> Nicotinamide + alpha-D-Ribose 1-phosphate (R02294, EC 2.4.2.1). Catalysed by purine-nucleoside phosphorylase: Pnp.
- Nicotinamide-beta-riboside => Nicotinamide D-ribonucleotide. ATP + Nicotinamide-beta-riboside <=> ADP + Nicotinamide D-ribonucleotide (R02324, EC 2.7.1.22). Catalysed by nicotinamide/nicotinate riboside kinase: 100751894, Nmrk2.

## Modules complete in this genome
- NAD biosynthesis, tryptophan => quinolinate => NAD (M00912)
